Gut microbiome atlas model msp_0813: Steroid hormone biosynthesis
Organism: unclassified Muribaculaceae (metagenomic species pangenome msp_0813)
7 reactions.
The model file names no subsystems; reactions are grouped by the subsystem or pathway that their identifiers have in BiGG, VMH, KEGG or MetaCyc, so a group may be only a fragment of its pathway.

- NADPH + H+ + Progesterone -> NADP + 5alpha-Pregnane-3,20-dione in the cytosol. 5alpha-pregnane-3,20-dione:NADP+ 5-oxidoreductase (EC 1.3.1.30), no gene assigned.
- H2O + Estrone 3-sulfate -> Sulfate + H+ + Estrone in the cytosol. Estrone 3-sulfate sulfohydrolase (EC 3.1.6.1), no gene assigned.
- NADH + H+ + Urocortisone -> NAD + Cortolone in the cytosol. Cortolone:NAD+ oxidoreductase (EC 1.1.1.53), no gene assigned.
- NADH + H+ + Urocortisol -> NAD + Cortol in the cytosol. Cortol:NAD+ oxidoreductase (EC 1.1.1.53), no gene assigned.
- NADH + H+ + 5beta-Pregnane-3alpha,21-diol-11,20-dione -> NAD + 3alpha,20alpha,21-Trihydroxy-5beta-pregnane-11-one in the cytosol. 3alpha,20alpha,21-Trihydroxy-5beta-pregnane-11-one:NAD+ (EC 1.1.1.53), no gene assigned.
- NADH + H+ + 3alpha-Hydroxy-5beta-pregnane-20-one -> NAD + Diol in the cytosol. Pregnanediol:NAD+ oxidoreductase (EC 1.1.1.53), no gene assigned.
- NADPH + H+ + DOC <-> NADP + Allopregnane-21-ol-3,20-dione in the cytosol. 5alpha-Dihydrodeoxycorticosterone:NADP+ 5-oxidoreductase (EC 1.3.1.30), no gene assigned.